Organism: Amborella trichopoda
Source: MapMan bin assignment (PLAZA 5.0)

Genes assigned to this bin (1):
- ATR0733G081

MapMan bin: RNA biosynthesis > RNA polymerase I-dependent transcription > transcription initiation factor (BRP1)
Identifier: 15.2.2
Parent bin: RNA biosynthesis > RNA polymerase I-dependent transcription
